# Protein biosynthesis > organelle machinery > mitochondrial ribosome > large ribosomal subunit proteome > component mtRPL7/L12

Organism: Zea mays
Source: MapMan bin assignment (PLAZA 5.0)

Genes assigned to this bin (6):
LOC100192505 LOC100194209 LOC100283458 LOC100286104 LOC100216725 LOC100284007

Identifier: 17.7.1.1.8
Parent bin: Protein biosynthesis > organelle machinery > mitochondrial ribosome > large ribosomal subunit proteome
